FAD biosynthesis in Kiritimatiella glycovorans

Class: Cofactor biosynthesis. Proteins placed by automatic annotation (unreviewed entries).

Sub-pathway: FAD from FMN
Step 1 of 1: FAD synthase (EC 2.7.7.2); riboflavin kinase (EC 2.7.1.26). Genes: ribF (L21SP4_00065, A0A0G3EAS0)
  FMN + ATP + H(+) = FAD + diphosphate [RHEA:17237]
  riboflavin + ATP = FMN + ADP + H(+) [RHEA:14357]
